Pathway: Proteasome - Eptesicus fuscus (big brown bat)
KEGG pathway efus03050
Organism: Eptesicus fuscus (big brown bat) (Eukaryotes > Animals > Mammals > Chiroptera)
Genes are placed on KEGG's reference pathway by orthology. The organism may not use every step.
Class: Genetic Information Processing > Folding, sorting and degradation

[Genes]
* PSMA1 (103294675): proteasome subunit alpha type-1 isoform X2 [K02725; EC 3.4.25.1]
* PSMA2 (103303762): proteasome subunit alpha type-2 [K02726; EC 3.4.25.1]
* PSMA3 (103283699): proteasome subunit alpha type-3 isoform X1 [K02727; EC 3.4.25.1]
* PSMA4 (103303770): proteasome subunit alpha type-4 [K02728; EC 3.4.25.1]
* PSMA5 (103291147): proteasome subunit alpha type-5 [K02729; EC 3.4.25.1]
* 103286937: LOW QUALITY PROTEIN: proteasome subunit alpha type-6-like [K02730; EC 3.4.25.1]
* PSMA6 (103301980): proteasome subunit alpha type-6 isoform X1 [K02730; EC 3.4.25.1]
* PSMA8 (103292159): proteasome subunit alpha-type 8 [K02731; EC 3.4.25.1]
* PSMA7 (103300229): proteasome subunit alpha type-7 [K02731; EC 3.4.25.1]
* PSMB1 (103304037): proteasome subunit beta type-1 isoform X1 [K02732; EC 3.4.25.1]
* PSMB10 (103284601): proteasome subunit beta type-10 isoform X1 [K02733; EC 3.4.25.1]
* PSMB2 (103294716): proteasome subunit beta type-2 isoform X1 [K02734; EC 3.4.25.1]
* PSMB3 (103297120): proteasome subunit beta type-3 [K02735; EC 3.4.25.1]
* PSMB4 (103291274): proteasome subunit beta type-4 [K02736; EC 3.4.25.1]
* PSMB5 (103301521): proteasome subunit beta type-5 [K02737; EC 3.4.25.1]
* PSMB6 (103299851): proteasome subunit beta type-6 [K02738; EC 3.4.25.1]
* PSMB7 (103298505): proteasome subunit beta type-7 [K02739; EC 3.4.25.1]
* PSMB8 (103305025): proteasome subunit beta type-8 [K02740; EC 3.4.25.1]
* PSMB9 (103303035): proteasome subunit beta type-9 [K02741; EC 3.4.25.1]
* PSMD2 (103300648): 26S proteasome non-ATPase regulatory subunit 2 [K03028]
* PSMD4 (103298998): 26S proteasome non-ATPase regulatory subunit 4 isoform X2 [K03029]
* PSMD14 (103283375): 26S proteasome non-ATPase regulatory subunit 14 isoform X1 [K03030]
* PSMD8 (103284353): 26S proteasome non-ATPase regulatory subunit 8 [K03031]
* PSMD1 (103303194): 26S proteasome non-ATPase regulatory subunit 1 isoform X1 [K03032]
* PSMD3 (103297147): 26S proteasome non-ATPase regulatory subunit 3 [K03033]
* PSMD12 (103293125): 26S proteasome non-ATPase regulatory subunit 12 [K03035]
* PSMD11 (103291678): 26S proteasome non-ATPase regulatory subunit 11 isoform X1 [K03036]
* PSMD6 (103290378): 26S proteasome non-ATPase regulatory subunit 6 [K03037]
* PSMD7 (103284630): 26S proteasome non-ATPase regulatory subunit 7 isoform X1 [K03038]
* PSMD13 (103302549): 26S proteasome non-ATPase regulatory subunit 13 [K03039]
* PSMC2 (103293448): 26S proteasome regulatory subunit 7 [K03061]
* PSMC1 (103304940): 26S proteasome regulatory subunit 4 [K03062]
* PSMC4 (103284315): 26S proteasome regulatory subunit 6B [K03063]
* PSMC6 (103283740): 26S proteasome regulatory subunit 10B isoform X1 [K03064]
* PSMC3 (103290830): 26S proteasome regulatory subunit 6A isoform X1 [K03065]
* PSMC5 (103293143): 26S proteasome regulatory subunit 8 [K03066]
* IFNG (103292513): interferon gamma [K04687]
* ADRM1 (103300233): proteasomal ubiquitin receptor ADRM1 isoform X1 [K06691]
* PSMD9 (103287025): 26S proteasome regulatory subunit N4 [K06693]
* PSME1 (103301491): proteasome activator complex subunit 1 isoform X1 [K06696]
* PSME2 (103301489): proteasome activator complex subunit 2 [K06697]
* PSME3 (103293072): proteasome activator complex subunit 3 isoform X1 [K06698]
* PSME4 (103305398): proteasome activator subunit 4 [K06699]
* PSMF1 (103285603): proteasome inhibitor subunit 1 (PI31) [K06700]
* SEM1 (114234249): 26S proteasome complex subunit SEM1 [K10881]
* 114234657: LOW QUALITY PROTEIN: 26S proteasome complex subunit SEM1 [K10881]
* PSMB11 (103301553): proteasome subunit beta type-11 [K11598; EC 3.4.25.1]
